One subsystem of AGORA2 Bacteroides helcogenes P 36 108, a genome-scale metabolic model of Bacteroides helcogenes P 36 108, version 2.01: 10 reactions and 5 genes.

1. Glycerone Phosphate Phosphohydrolase (Fostamatinib), periplasmatic
   O2 [periplasm] + R788 (Fostamatinib) [periplasm] => Carbon dioxide [periplasm] + proton [cytosol] + hydrogenphosphate [cytosol] + R406 [periplasm]

2. Chloramphenicol Microbiota nitroreduction
   Chloramphenicol + proton + Nicotinamide adenine dinucleotide phosphate - reduced <=> Water + Nicotinamide adenine dinucleotide phosphate + Nitrosochloramphenicol  (cytosol)
   Genes: 693979.3.740.peg or 693979.3.949.peg or 693979.3.976.peg

3. Clonazepam Microbiota nitroreduction
   Clonazepam + 3 proton + 3 Nicotinamide adenine dinucleotide phosphate - reduced <=> 7-Aminoclonazepam + 2 Water + 3 Nicotinamide adenine dinucleotide phosphate  (cytosol)
   Genes: 693979.3.740.peg or 693979.3.949.peg or 693979.3.976.peg

4. Cytidine Deaminase (Gemcitabine)
   Gemcitabine + Water + proton => 2,2-Difluorodeoxyuridine + Ammonium  (cytosol)
   Genes: 693979.3.2117.peg

5. B-Galactosidase (Lactulose), Extracellular, periplasmatic
   Water + Lactulose => D-Fructose + D-Galactose  (periplasm)

6. H+/K+ Gastric/Non-Gastric P-ATPase And ABC ATPase, periplasmatic, EC 3.6.3.10, 3.6.3.12
   ATP [cytosol] + Water [cytosol] + potassium [periplasm] => ADP [cytosol] + proton [periplasm] + potassium [cytosol] + hydrogenphosphate [cytosol]

7. Nitrazepam Microbiota nitroreduction
   3 proton + 3 Nicotinamide adenine dinucleotide phosphate - reduced + Nitrazepam, Benzalin, Neozepam <=> 7-Amino Nitrozepam + 2 Water + 3 Nicotinamide adenine dinucleotide phosphate  (cytosol)
   Genes: 693979.3.740.peg or 693979.3.949.peg or 693979.3.976.peg

8. Pyrimidine-Nucleoside Phosphorylase (Brivudine)
   2 Brivudine + O2 + 2 hydrogenphosphate => 2 (E)-5-(2-Bromovinyl)Uracil + 2 alpha-D-Ribose 1-phosphate  (cytosol)
   Genes: 693979.3.1745_17.peg

9. Pyrimidine-Nucleoside Phosphorylase (Sorivudine)
   hydrogenphosphate + Sorivudine => (E)-5-(2-Bromovinyl)Uracil + alpha-D-Ribose 1-phosphate  (cytosol)
   Genes: 693979.3.1745_17.peg

10. Xylan degradation, assumed extracellular, periplasmatic
   527 Water + Oat spelt xylan => 528 aldehydo-D-xylose  (periplasm)

Subsystem: Drug metabolism